Biosynthesis of unsaturated fatty acids - Pseudomonas hefeiensis
KEGG pathway phef01040
Organism: Pseudomonas hefeiensis (Prokaryotes > Bacteria > other Gammaproteobacteria > Pseudomonas)
Genes are placed on KEGG's reference pathway by orthology. The organism may not use every step.
Class: Metabolism > Lipid metabolism

Reactions
* Palmitoyl-CoA => Hexadecanoic acid. Palmitoyl-CoA + H2O <=> CoA + Hexadecanoic acid (R01274, EC 3.1.2.2, 3.1.2.20, 3.1.2.-). Catalysed by acyl-CoA thioesterase I: PSH57_20185; acyl-CoA thioesterase II: tesB (PSH57_24965); acyl-CoA thioesterase: PSH57_28635.
* Stearoyl-CoA => Oleoyl-CoA. Stearoyl-CoA + 2 Ferrocytochrome b5 + Oxygen + 2 H+ <=> Oleoyl-CoA + 2 Ferricytochrome b5 + 2 H2O (R02222, EC 1.14.19.1). Catalysed by stearoyl-CoA desaturase (Delta-9 desaturase): PSH57_01020.
* Palmitoyl-CoA => Palmitoleoyl-CoA. Palmitoyl-CoA + 2 Ferrocytochrome b5 + Oxygen + 2 H+ <=> Palmitoleoyl-CoA + 2 Ferricytochrome b5 + 2 H2O (R12173, EC 1.14.19.1). Catalysed by stearoyl-CoA desaturase (Delta-9 desaturase): PSH57_01020.
